Cell wall organisation > cell wall proteins > hydroxyproline-rich glycoprotein activities > arabinogalactan-protein activities > Xylogen-type arabinogalactan protein (XYP/XYLP)
Allium sativum, MapMan bin assignment (PLAZA 5.0)

Identifier: 21.4.1.1.4
Parent bin: Cell wall organisation > cell wall proteins > hydroxyproline-rich glycoprotein activities > arabinogalactan-protein activities

Genes assigned to this bin (25):
Asa1G04029, Asa2G02100, Asa6G03496, Asa6G03501, Asa8G03505, Asa4G02271, Asa4G05292, Asa7G02448, Asa1G04027, Asa7G03828, Asa7G02454, Asa1G04035, Asa1G04032, Asa4G02270, Asa1G04086, Asa1G04028, Asa6G02439, Asa5G01124, Asa5G00522, Asa3G01068, Asa4G04664, Asa1G04034, Asa3G05043, Asa4G04105, Asa1G04039
